Vitamin B6 metabolism - Halothiobacillus neapolitanus
KEGG pathway hna00750
Organism: Halothiobacillus neapolitanus (Prokaryotes > Bacteria > other Gammaproteobacteria > Halothiobacillus)
The steps and any description are KEGG's general ones. This genome's genes are matched to them by orthology.
Class: Metabolism > Metabolism of cofactors and vitamins

Pyridoxal phosphate biosynthesis, erythrose-4P => pyridoxal-P (module M00124, partly present)
Step 1: D-Erythrose 4-phosphate <=> 4-Phospho-D-erythronate. Reaction R01825. No gene is listed for this step.
Step 2: 4-Phospho-D-erythronate <=> 2-Oxo-3-hydroxy-4-phosphobutanoate. Reaction R04210. No gene is listed for this step.
Step 3: 2-Oxo-3-hydroxy-4-phosphobutanoate <=> O-Phospho-4-hydroxy-L-threonine. O-Phospho-4-hydroxy-L-threonine + 2-Oxoglutarate <=> 2-Oxo-3-hydroxy-4-phosphobutanoate + L-Glutamate (R05085, EC 2.6.1.52). Catalysed by phosphoserine aminotransferase: Hneap_1946, Hneap_1338.
Step 4: O-Phospho-4-hydroxy-L-threonine => 2-Amino-3-oxo-4-phosphonooxybutyrate. O-Phospho-4-hydroxy-L-threonine + NAD+ <=> 2-Amino-3-oxo-4-phosphonooxybutyrate + NADH + H+ (R05681, EC 1.1.1.262). Catalysed by 4-hydroxythreonine-4-phosphate dehydrogenase: Hneap_1276.
Step 5: 2-Amino-3-oxo-4-phosphonooxybutyrate => 3-Amino-2-oxopropyl phosphate. 2-Amino-3-oxo-4-phosphonooxybutyrate <=> 3-Amino-2-oxopropyl phosphate + CO2 (R07406, EC 1.1.1.262). Catalysed by 4-hydroxythreonine-4-phosphate dehydrogenase: Hneap_1276.
Step 6: 3-Amino-2-oxopropyl phosphate => Pyridoxine phosphate. 3-Amino-2-oxopropyl phosphate + 1-Deoxy-D-xylulose 5-phosphate <=> Pyridoxine phosphate + Orthophosphate + 2 H2O (R05838, EC 2.6.99.2). Catalysed by pyridoxine 5-phosphate synthase: Hneap_1385.
Step 7: Pyridoxine phosphate => Pyridoxal phosphate. Pyridoxine phosphate + Oxygen <=> Hydrogen peroxide + Pyridoxal phosphate (R00278, EC 1.4.3.5). Catalysed by pyridoxamine 5'-phosphate oxidase: Hneap_2153.

Further reactions
- O-Phospho-4-hydroxy-L-threonine => 4-Hydroxy-L-threonine. O-Phospho-4-hydroxy-L-threonine + H2O <=> 4-Hydroxy-L-threonine + Orthophosphate (R05086, EC 4.2.3.1). Catalysed by threonine synthase: Hneap_1395.
- Pyridoxine <=> Pyridoxal. Pyridoxine + Oxygen <=> Pyridoxal + Hydrogen peroxide (R01711, EC 1.4.3.5). Catalysed by pyridoxamine 5'-phosphate oxidase: Hneap_2153.
- Pyridoxamine phosphate => Pyridoxal phosphate. Pyridoxamine phosphate + H2O + Oxygen <=> Pyridoxal phosphate + Ammonia + Hydrogen peroxide (R00277, EC 1.4.3.5). Catalysed by pyridoxamine 5'-phosphate oxidase: Hneap_2153.
- Pyridoxamine <=> Pyridoxal. Pyridoxamine + H2O + Oxygen <=> Pyridoxal + Ammonia + Hydrogen peroxide (R01710, EC 1.4.3.5). Catalysed by pyridoxamine 5'-phosphate oxidase: Hneap_2153.
